EIF5A hypusination in Testicularia cyperi

Class: Protein modification. Proteins placed by automatic annotation (unreviewed entries).

Member: deoxyhypusine monooxygenase (EC 1.14.99.29). Genes: LIA1 (BCV70DRAFT_196953, A0A317XWR0)
  [eIF5A protein]-deoxyhypusine + AH2 + O2 = [eIF5A protein]-hypusine + A + H2O [RHEA:14101]
